Organism: Aeromicrobium choanae. Proteins placed by automatic annotation (unreviewed entries).

Sub-pathway: L-seryl-tRNA(Sec) from L-serine and tRNA(Sec)
Step 1 of 1: serine--tRNA ligase (EC 6.1.1.11). Genes: serS (SAMN06295964_1469, A0A1T4YYK2)
  tRNA(Ser) + L-serine + ATP = L-seryl-tRNA(Ser) + AMP + diphosphate + H(+) [RHEA:12292]
  tRNA(Sec) + L-serine + ATP = L-seryl-tRNA(Sec) + AMP + diphosphate + H(+) [RHEA:42580]

Pathway: selenocysteinyl-tRNA(Sec) biosynthesis (aminoacyl-trna biosynthesis) in Aeromicrobium choanae.
